Protein lipoylation via endogenous pathway in Pedobacter psychrodurus

Class: Protein modification. Proteins placed by automatic annotation (unreviewed entries).

Sub-pathway: protein N(6)-(lipoyl)lysine from octanoyl-[acyl-carrier-protein]
Step 1 of 2: lipoyl(octanoyl) transferase (EC 2.3.1.181). Genes: lipB (EZ456_08015, A0A4R0PY54)
  octanoyl-[ACP] + L-lysyl-[protein] = N(6)-octanoyl-L-lysyl-[protein] + holo-[ACP] + H(+) [RHEA:17665]
Step 2 of 2: lipoyl synthase (EC 2.8.1.8). Genes: lipA (EZ456_24200, A0A4R0PDH3)
  [[Fe-S] cluster scaffold protein carrying a second [4Fe-4S](2+) cluster] + N(6)-octanoyl-L-lysyl-[protein] + 2 oxidized [2Fe-2S]-[ferredoxin] + 2 S-adenosyl-L-methionine + 4 H(+) = [[Fe-S] cluster scaffold protein] + N(6)-[(R)-dihydrolipoyl]-L-lysyl-[protein] + 4 Fe(3+) + 2 hydrogen sulfide + 2 5'-deoxyadenosine + 2 L-methionine + 2 reduced [2Fe-2S]-[ferredoxin] [RHEA:16585]
